Pathway: Base excision repair - Chryseobacterium camelliae
KEGG pathway ccab03410
Organism: Chryseobacterium camelliae (Prokaryotes > Bacteria > Bacteroidota > Chryseobacterium)
Projected from a reference pathway through KEGG orthologs, so not all of it need apply to this organism.
Class: Genetic Information Processing > Replication and repair

Base excision repair (BER) is the predominant DNA damage repair pathway for the processing of small base lesions, derived from oxidation and alkylation damages. BER is normally defined as DNA repair initiated by lesion-specific DNA glycosylases and completed by either of the two sub-pathways: short-patch BER where only one nucleotide is replaced and long-patch BER where 2-13 nucleotides are replaced. Each sub-pathway of BER relies on the formation of protein complexes that assemble at the site of the DNA lesion and facilitate repair in a coordinated fashion. This process of complex formation appears to provide an increase in specificity and efficiency to the BER pathway, thereby facilitating the maintenance of genome integrity by preventing the accumulation of highly toxic repair intermediates.

Genes
  PFY12_09685: endonuclease III [K10773; EC 3.2.2.-, 4.2.99.18]
  PFY12_04420: uracil-DNA glycosylase [K03648; EC 3.2.2.27]
  PFY12_14310: A/G-specific adenine glycosylase [K03575; EC 3.2.2.31]
  PFY12_03225: endonuclease [K05522; EC 3.2.2.-, 4.2.99.18]
  PFY12_01320: DNA-3-methyladenine glycosylase I [K01246; EC 3.2.2.20]
  PFY12_04205: DNA-3-methyladenine glycosylase I [K01246; EC 3.2.2.20]
  PFY12_05235: exodeoxyribonuclease III [K01142; EC 3.1.11.2]
  polA (PFY12_13685): DNA polymerase I [K02335; EC 2.7.7.7]
  recJ (PFY12_11430): single-stranded-DNA-specific exonuclease RecJ [K07462; EC 3.1.-.-]
  ligA (PFY12_13725): NAD-dependent DNA ligase LigA [K01972; EC 6.5.1.2]
